ABC transporters - Leptospira kmetyi
KEGG pathway lkm02010
Organism: Leptospira kmetyi (Prokaryotes > Bacteria > Spirochaetota > Leptospira)
The steps and any description are KEGG's general ones. This genome's genes are matched to them by orthology.
Class: Environmental Information Processing > Membrane transport

[Interactions and regulation (reference wiring, genes placed by orthology)]
- Sulfate/Thiosulfate is linked to the complex of cysA + cysW + cysT (relation type not given).
- Orthophosphate is linked to EFP84_20010 [pstS] (relation type not given).
- Lipopolysaccharide is linked to the complex of EFP84_06270 [wzt] + EFP84_06275 [wzm] (relation type not given).
- Molybdate is linked to the complex of EFP84_17330 [modC] + modB + modA (relation type not given).
- Lipoprotein is linked to the complex of EFP84_04775 [lolD] group (EFP84_04775 [lolD], EFP84_09790 [lolD], EFP84_06360 [lolD], EFP84_19890 [lolD]) + EFP84_04780 [lolC_E_F]/EFP84_19885 [lolC_E_F]/EFP84_09795 [lolC_E_F] (relation type not given).
- Lipopolysaccharide is linked to the complex of lptB + EFP84_13340 [lptG] + EFP84_06570 [lptF] (relation type not given).
- Heme is linked to the complex of EFP84_07350 [ccmA] + EFP84_07345 [ccmB] + EFP84_07340 [ccmC] (relation type not given).
- D-Methionine is linked to the complex of EFP84_15605 [metN] + EFP84_15610 [metI] + EFP84_15600 [metQ] (relation type not given).
- Phospholipid is linked to the complex of EFP84_00900 [mlaF] + EFP84_00905 [mlaE] + EFP84_00895 [mlaD] (relation type not given).

[Genes]
- EFP84_17355: sulfate ABC transporter substrate-binding protein [K23163]
- EFP84_17350: sulfate ABC transporter substrate-binding protein [K23163]
- cysT (EFP84_17345): sulfate ABC transporter permease subunit CysT [K02046]
- cysW (EFP84_17340): sulfate ABC transporter permease subunit CysW [K02047]
- cysA (EFP84_17335): sulfate ABC transporter ATP-binding protein [K02045; EC 7.3.2.3]
- modA (EFP84_17325): molybdate ABC transporter substrate-binding protein [K02020]
- modB (EFP84_17320): molybdate ABC transporter permease subunit [K02018]
- EFP84_17330: ATP-binding cassette domain-containing protein [K02017; EC 7.3.2.5]
- EFP84_00895: MCE family protein [K02067]
- EFP84_00905: ABC transporter permease [K02066]
- EFP84_00900: ABC transporter ATP-binding protein [K02065]
- EFP84_20010: phosphate ABC transporter substrate-binding protein [K02040]
- EFP84_15600: metal ABC transporter substrate-binding protein [K02073]
- EFP84_15610: ABC transporter permease [K02072]
- EFP84_15605: methionine ABC transporter ATP-binding protein [K02071]
- EFP84_05175: ABC transporter substrate-binding protein [K13893]
- EFP84_10320: ABC transporter permease subunit [K13894]
- EFP84_10325: ABC transporter permease [K13895]
- EFP84_06275: ABC transporter permease [K09690]
- EFP84_06270: ABC transporter ATP-binding protein [K09691; EC 7.5.2.14]
- EFP84_04780: ABC transporter permease [K09808]
- EFP84_19885: ABC transporter permease [K09808]
- EFP84_09795: ABC transporter permease [K09808]
- EFP84_04775: ABC transporter ATP-binding protein [K09810; EC 7.6.2.-]
- EFP84_09790: ABC transporter ATP-binding protein [K09810; EC 7.6.2.-]
- EFP84_06360: ABC transporter ATP-binding protein [K09810; EC 7.6.2.-]
- EFP84_19890: ABC transporter ATP-binding protein [K09810; EC 7.6.2.-]
- EFP84_07340: ABC transporter permease [K02195]
- EFP84_07345: ABC transporter permease [K02194]
- EFP84_07350: ATP-binding cassette domain-containing protein [K02193; EC 7.6.2.5]
- EFP84_06570: YjgP/YjgQ family permease [K07091]
- EFP84_13340: YjgP/YjgQ family permease [K11720]
- lptB (EFP84_01900): LPS export ABC transporter ATP-binding protein [K06861; EC 7.5.2.5]
- EFP84_13375: ABC transporter ATP-binding protein [K11085; EC 7.5.2.6]
